EMBL GEMs Fictibacillus phosphorivorans G25 29: Citric Acid Cycle
Organism: Fictibacillus phosphorivorans G25 29
9 reactions and 16 genes.
The model file names no subsystems; reactions are grouped by the subsystem or pathway that their identifiers have in BiGG, VMH, KEGG or MetaCyc, so a group may be only a fragment of its pathway.

reaction | equation | compartment | EC | gene rule | PMID
FUM: Fumarase | Fumarate + H2O <-> L-Malate | cytosol | 4.2.1.2 | WP_066391100.1 or WP_082861584.1 | -
MDH: Malate dehydrogenase | L-Malate + Nicotinamide adenine dinucleotide <-> H+ + Nicotinamide adenine dinucleotide - reduced + Oxaloacetate | cytosol | 1.1.1.37 | WP_066396759.1 | -
CS: Citrate synthase | Acetyl-CoA + H2O + Oxaloacetate -> Citrate + Coenzyme A + H+ | cytosol | 2.3.3.3 | WP_066396765.1 or WP_066397940.1 | -
ACONT: Aconitase | Citrate <-> Isocitrate | cytosol | 4.2.1.3 | WP_066393940.1 | -
ICDHyr: Isocitrate dehydrogenase (NADP) | Isocitrate + Nicotinamide adenine dinucleotide phosphate <-> 2-Oxoglutarate + CO2 + Nicotinamide adenine dinucleotide phosphate - reduced | cytosol | 1.1.1.42 | WP_066396762.1 | -
AKGDH: 2-Oxogluterate dehydrogenase | 2-Oxoglutarate + Coenzyme A + Nicotinamide adenine dinucleotide -> CO2 + Nicotinamide adenine dinucleotide - reduced + Succinyl-CoA | cytosol | 2.3.1.61 | WP_066393289.1 and WP_066394107.1 and WP_066394108.1 | -
SUCOAS: Succinyl-CoA synthetase (ADP-forming) | ATP + Coenzyme A + Succinate <-> ADP + Phosphate + Succinyl-CoA | cytosol | 6.2.1.5 | WP_066393619.1 and WP_066393626.1 | -
MDH2: Malate dehydrogenase (ubiquinone 8 as acceptor) | L-Malate + Ubiquinone-8 -> Oxaloacetate + Ubiquinol-8 | cytosol | - | WP_066400039.1 | -
SUCD1: Succinate dehydrogenase | Flavin adenine dinucleotide reduced + Fumarate -> Flavin adenine dinucleotide oxidized + Succinate | cytosol | 1.3.5.1 | WP_066396653.1 and WP_066396656.1 and WP_066396658.1 | -

Genes: WP_066393940.1, WP_066393289.1, WP_066394107.1, WP_066394108.1, WP_066396765.1, WP_066397940.1, WP_066391100.1, WP_082861584.1, WP_066396762.1, WP_066396759.1, WP_066400039.1, WP_066396653.1, WP_066396656.1, WP_066396658.1, WP_066393619.1, WP_066393626.1